Complex: Predicted complex EWSR1-IFI27L1-NONO-ORC6 and others
Organism: Homo sapiens
Complex Portal accession: CPX-13904

Components:
- SFPQ (Splicing factor, proline- and glutamine-rich, UniProt P23246)
- EWSR1 (RNA-binding protein EWS, UniProt Q01844)
- NONO (Non-POU domain-containing octamer-binding protein, UniProt Q15233)
- PSPC1 (Paraspeckle component 1, UniProt Q8WXF1)
- IFI27L1 (Interferon alpha-inducible protein 27-like protein 1, UniProt Q96BM0)
- ORC6 (Origin recognition complex subunit 6, UniProt Q9Y5N6)

hu.MAP: huMAP3_10666.1
Evidence: machine learning method evidence used in automatic assertion (ECO:0008004)